Sphingolipid metabolism - Lemur catta (Ring-tailed lemur)
KEGG pathway lcat00600
Organism: Lemur catta (Ring-tailed lemur) (Eukaryotes > Animals > Mammals > Primates)
Derived from the reference map by orthology, which does not show that the pathway is active here.
Class: Metabolism > Lipid metabolism

[Sphingosine biosynthesis (module M00099, complete in this genome)]
Step 1: Palmitoyl-CoA => 3-Dehydrosphinganine. Palmitoyl-CoA + L-Serine <=> 3-Dehydrosphinganine + CoA + CO2 (R01281, EC 2.3.1.50). Catalysed by serine palmitoyltransferase: SPTLC3 (123622204), SPTLC2 (123646063), SPTLC1 (123646700).
Step 2: 3-Dehydrosphinganine => Sphinganine. Sphinganine + NADP+ <=> 3-Dehydrosphinganine + NADPH + H+ (R02978, EC 1.1.1.102). Catalysed by 3-dehydrosphinganine reductase: KDSR (123621874).
Step 3: Sphinganine => Dihydroceramide. Acyl-CoA + Sphinganine <=> CoA + Dihydroceramide (R06517, EC 2.3.1.291, 2.3.1.297, 2.3.1.298, 2.3.1.299). Catalysed by sphingoid base N-stearoyltransferase: CERS1 (123638527); sphingoid base N-palmitoyltransferase: CERS5 (123640385), CERS6 (123643926); very-long-chain ceramide synthase: CERS2 (123633946), CERS4 (123635544); very-long-chain ceramide synthase / ultra-long-chain ceramide synthase: CERS3 (123644504).
Step 4: Dihydroceramide => N-Acylsphingosine. Dihydroceramide + 2 Ferrocytochrome b5 + Oxygen + 2 H+ <=> N-Acylsphingosine + 2 Ferricytochrome b5 + 2 H2O (R06519, EC 1.14.19.17). Catalysed by sphingolipid 4-desaturase/C4-monooxygenase: DEGS1 (123627508), DEGS2 (123644603).
Step 5: N-Acylsphingosine => Sphingosine. N-Acylsphingosine + H2O <=> Fatty acid + Sphingosine (R01494, EC 3.5.1.23). Catalysed by alkaline ceramidase: ACER1 (123636155), ACER2 (123646065); acid ceramidase: ASAH1 (123626488).

[Lactosylceramide biosynthesis (module M00066, complete in this genome)]
Step 1: N-Acylsphingosine => Glucosylceramide. UDP-glucose + N-Acylsphingosine <=> UDP + Glucosylceramide (R01497, EC 2.4.1.80). Catalysed by ceramide glucosyltransferase: UGCG (123646538).
Step 2: Glucosylceramide => Lactosylceramide. Glucosylceramide + UDP-alpha-D-galactose <=> Lactosylceramide + UDP (R03354, EC 2.4.1.274). Catalysed by beta-1,4-galactosyltransferase 6: B4GALT6 (123621689); beta-1,4-galactosyltransferase 5: B4GALT5 (123622706).

[Sphingosine degradation (module M00100, complete in this genome)]
Step 1: Sphingosine => Sphingosine 1-phosphate. Sphingosine + ATP <=> Sphingosine 1-phosphate + ADP (R01926, EC 2.7.1.91). Catalysed by sphingosine kinase: SPHK1 (123620485), SPHK2 (123623864).
Step 2: Sphingosine 1-phosphate => Ethanolamine phosphate. Sphingosine 1-phosphate <=> Ethanolamine phosphate + Hexadecenal (R06516, EC 4.1.2.27). Catalysed by sphinganine-1-phosphate aldolase: SGPL1 (123649807).

[Sulfoglycolipids biosynthesis, ceramide/1-alkyl-2-acylglycerol => sulfatide/seminolipid (module M00067, complete in this genome)]
Step 1: N-Acylsphingosine => Galactosylceramide. UDP-alpha-D-galactose + N-Acylsphingosine <=> UDP + Galactosylceramide (R01500, EC 2.4.1.47). Catalysed by ceramide galactosyltransferase: UGT8 (123627686).
Step 2: Galactosylceramide => Sulfatide. 3'-Phosphoadenylyl sulfate + Galactosylceramide <=> Adenosine 3',5'-bisphosphate + Sulfatide (R04017, EC 2.8.2.11). Catalysed by galactosylceramide sulfotransferase: GAL3ST1 (123625839).
Step 3: New starting compound: 1-Alkyl-2-acylglycerol => Galactosyl-1-alkyl-2-acylglycerol. 1-Alkyl-2-acylglycerol + UDP-alpha-D-galactose <=> Galactosyl-1-alkyl-2-acylglycerol + UDP (R10804, EC 2.4.1.47). Catalysed by ceramide galactosyltransferase: UGT8.
Step 4: Galactosyl-1-alkyl-2-acylglycerol => Seminolipid. 3'-Phosphoadenylyl sulfate + Galactosyl-1-alkyl-2-acylglycerol <=> Adenosine 3',5'-bisphosphate + Seminolipid (R10805, EC 2.8.2.11). Catalysed by galactosylceramide sulfotransferase: GAL3ST1.

[Further reactions]
- Dihydroceramide => Sphinganine. Dihydroceramide + H2O <=> Fatty acid + Sphinganine (R06518, EC 3.5.1.23). Catalysed by dihydroceramidase: ACER3 (123642310); acid ceramidase: ASAH1.
- Sphinganine => Sphinganine 1-phosphate. ATP + Sphinganine <=> ADP + Sphinganine 1-phosphate (R02976, EC 2.7.1.91). Catalysed by sphingosine kinase: SPHK1, SPHK2.
- Sphinganine 1-phosphate => Ethanolamine phosphate. Sphinganine 1-phosphate <=> Ethanolamine phosphate + Hexadecanal (R02464, EC 4.1.2.27). Catalysed by sphinganine-1-phosphate aldolase: SGPL1.
- Sphinganine 1-phosphate => Sphinganine. Sphinganine 1-phosphate + H2O <=> Sphinganine + Orthophosphate (R06520, EC 3.1.3.4). Catalysed by phospholipid phosphatase: PLPP2 (123632009), PLPP3 (123635600), PLPP1 (123647983); sphingosine-1-phosphate phosphatase 1: SGPP1 (123648208); sphingosine-1-phosphate phosphotase 2: SGPP2 (123643625).
- Phytoceramide => Phytosphingosine. Phytoceramide + H2O <=> Fatty acid + Phytosphingosine (R06528, EC 3.5.1.23). Catalysed by acid ceramidase: ASAH1.
- N-Acylsphingosine => Ceramide 1-phosphate. ATP + N-Acylsphingosine <=> ADP + Ceramide 1-phosphate (R01495, EC 2.7.1.138). Catalysed by ceramide kinase: CERK (123639206).
- Ceramide 1-phosphate => N-Acylsphingosine. Ceramide 1-phosphate + H2O <=> N-Acylsphingosine + Orthophosphate (R06522, EC 3.1.3.4). Catalysed by phospholipid phosphatase: PLPP2, PLPP3, PLPP1; sphingosine-1-phosphate phosphatase 1: SGPP1; sphingosine-1-phosphate phosphotase 2: SGPP2.
- Galactosylceramide => N-Acylsphingosine. Galactosylceramide + H2O <=> D-Galactose + N-Acylsphingosine (R03617, EC 3.2.1.46). Catalysed by galactosylceramidase: GALC (123645869).
- Sphingomyelin => N-Acylsphingosine. Sphingomyelin + H2O <=> N-Acylsphingosine + Choline phosphate (R02541, EC 3.1.4.12). Catalysed by sphingomyelin phosphodiesterase: SMPD1 (123642352); sphingomyelin phosphodiesterase 2: SMPD2 (123633151); sphingomyelin phosphodiesterase 3: SMPD3 (123625171); sphingomyelin phosphodiesterase 4: SMPD4 (123626155); ectonucleotide pyrophosphatase/phosphodiesterase family member 7: ENPP7 (123650823).
- N-Acylsphingosine <=> Sphingomyelin. N-Acylsphingosine + Phosphatidylcholine <=> Sphingomyelin + 1,2-Diacyl-sn-glycerol (R08969, EC 2.7.8.27). Catalysed by sphingomyelin synthase / ceramide phosphoethanolamine synthase / phosphatidylethanolamine phospholipase C: SGMS2 (123627733), SGMS1 (123650393).
- N-Acylsphingosine => Ceramide phosphoethanolamine. Phosphatidylethanolamine + N-Acylsphingosine <=> Ceramide phosphoethanolamine + 1,2-Diacyl-sn-glycerol (R13541, EC 2.7.8.48). Catalysed by sphingomyelin synthase / ceramide phosphoethanolamine synthase / phosphatidylethanolamine phospholipase C: SGMS2, SGMS1; ceramide phosphoethanolamine synthase / phosphatidylethanolamine phospholipase C: SAMD8 (123650274).
- Sulfatide => Galactosylceramide. Sulfatide + H2O <=> Galactosylceramide + Sulfate (R04856, EC 3.1.6.8). Catalysed by arylsulfatase A: ARSA (123640741).
- Digalactosylceramide => Digalactosylceramide sulfate. 3'-Phosphoadenylyl sulfate + Digalactosylceramide <=> Adenosine 3',5'-bisphosphate + Digalactosylceramide sulfate (R05105, EC 2.8.2.11). Catalysed by galactosylceramide sulfotransferase: GAL3ST1.
- Sphingosine => N-Acylsphingosine. Acyl-CoA + Sphingosine <=> CoA + N-Acylsphingosine (R01496, EC 2.3.1.291, 2.3.1.297, 2.3.1.298, 2.3.1.299). Catalysed by sphingoid base N-stearoyltransferase: CERS1; sphingoid base N-palmitoyltransferase: CERS5, CERS6; very-long-chain ceramide synthase: CERS2, CERS4; very-long-chain ceramide synthase / ultra-long-chain ceramide synthase: CERS3.
- Sphingosine => Psychosine. UDP-alpha-D-galactose + Sphingosine <=> UDP + Psychosine (R01928, EC 2.4.1.47). Catalysed by ceramide galactosyltransferase: UGT8.
- Psychosine => Sphingosine. Psychosine + H2O <=> D-Galactose + Sphingosine (R13179, EC 3.2.1.46). Catalysed by galactosylceramidase: GALC.
- Glucosylceramide => N-Acylsphingosine. Glucosylceramide + H2O <=> D-Glucose + N-Acylsphingosine (R01498, EC 3.2.1.45). Catalysed by glucosylceramidase: GBA1 (123634063); non-lysosomal glucosylceramidase: GBA2 (123646155).
- Lactosylceramide => Glucosylceramide. Lactosylceramide + H2O <=> Glucosylceramide + D-Galactose (R03355, EC 3.2.1.23). Catalysed by beta-galactosidase: GLB1 (123627722).
- Lactosylceramide => Lactosylceramide sulfate. 3'-Phosphoadenylyl sulfate + Lactosylceramide <=> Adenosine 3',5'-bisphosphate + Lactosylceramide sulfate (R12960, EC 2.8.2.11). Catalysed by galactosylceramide sulfotransferase: GAL3ST1.
- Lactosylceramide sulfate => Lactosylceramide. Lactosylceramide sulfate + H2O <=> Lactosylceramide + Sulfate (R12961, EC 3.1.6.8). Catalysed by arylsulfatase A: ARSA.
- Lactosylceramide sulfate => Gangliotriaosylceramide-II3 sulfate. UDP-N-acetyl-D-galactosamine + Lactosylceramide sulfate <=> UDP + Gangliotriaosylceramide-II3 sulfate (R12962, EC 2.4.1.92). Catalysed by (N-Acetylneuraminyl)-galactosylglucosylceramide N-acetylgalactosaminyltransferase: B4GALNT1 (123639596).
- Gangliotriaosylceramide-II3 sulfate => Lactosylceramide sulfate. Gangliotriaosylceramide-II3 sulfate + H2O <=> Lactosylceramide sulfate + N-Acetyl-D-galactosamine (R12963, EC 3.2.1.52). Catalysed by hexosaminidase: HEXA (123623970), HEXB (123648546).
- Sphingosine 1-phosphate => Sphingosine. Sphingosine 1-phosphate + H2O <=> Sphingosine + Orthophosphate (R06521, EC 3.1.3.4). Catalysed by phospholipid phosphatase: PLPP2, PLPP3, PLPP1; sphingosine-1-phosphate phosphatase 1: SGPP1; sphingosine-1-phosphate phosphotase 2: SGPP2.
- GM4 => Galactosylceramide. Galactosylceramide + N-Acetylneuraminate <=> GM4 + H2O (R04018, EC 3.2.1.18). Catalysed by sialidase-1: NEU1 (123631757); sialidase-2/3/4: NEU3 (123641031), NEU4 (123643601), NEU2 (123643828).
- Globoside => alpha-D-Galactosyl-(1->4)-beta-D-galactosyl-(1->4)-beta-D-glucosyl-(1<->1)-ceramide. alpha-D-Galactosyl-(1->4)-beta-D-galactosyl-(1->4)-beta-D-glucosyl-(1<->1)-ceramide + N-Acetyl-D-galactosamine <=> Globoside + H2O (R04184, EC 3.2.1.52). Catalysed by hexosaminidase: HEXA, HEXB.
- D-Galactosyl-N-acetyl-D-galactosaminyl-(N-acetylneuraminyl)-D-galactosyl-D-glucosylceramide => N-Acetyl-D-galactosaminyl-(N-acetylneuraminyl)-D-galactosyl-D-glucosylceramide. D-Galactosyl-N-acetyl-D-galactosaminyl-(N-acetylneuraminyl)-D-galactosyl-D-glucosylceramide + H2O <=> N-Acetyl-D-galactosaminyl-(N-acetylneuraminyl)-D-galactosyl-D-glucosylceramide + D-Galactose (R04633, EC 3.2.1.23). Catalysed by beta-galactosidase: GLB1.
- N-Acetyl-D-galactosaminyl-(N-acetylneuraminyl)-D-galactosyl-D-glucosylceramide => GM3. N-Acetyl-D-galactosaminyl-(N-acetylneuraminyl)-D-galactosyl-D-glucosylceramide + H2O <=> GM3 + N-Acetyl-D-galactosamine (R04586, EC 3.2.1.52). Catalysed by hexosaminidase: HEXA, HEXB.
- GM3 => Lactosylceramide. Lactosylceramide + N-Acetylneuraminate <=> GM3 + H2O (R03491, EC 3.2.1.18). Catalysed by sialidase-1: NEU1; sialidase-2/3/4: NEU3, NEU4, NEU2.
- GA1 => GA2. GA1 + H2O <=> GA2 + D-Galactose (R05112, EC 3.2.1.23). Catalysed by beta-galactosidase: GLB1.
- GA2 => Lactosylceramide. GA2 + H2O <=> Lactosylceramide + N-Acetyl-D-galactosamine (R03492, EC 3.2.1.52). Catalysed by hexosaminidase: HEXA, HEXB.
- D-Glucosylsphingosine => Sphingosine. D-Glucosylsphingosine + H2O <=> D-Glucose + Sphingosine (R13178, EC 3.2.1.45). Catalysed by glucosylceramidase: GBA1; non-lysosomal glucosylceramidase: GBA2.

[Other genes on the map]
- PSAPL1 (123622135): proactivator polypeptide-like 1 [K12382]
- GM2A (123638055): ganglioside GM2 activator [K12383]
- PSAP (123650384): prosaposin isoform X1 [K12382]

[Compounds on the reference map, across all species]
L-Serine; Palmitoyl-CoA; N-Acylsphingosine; Sphingosine; Ethanolamine phosphate; Sphingomyelin; Sphinganine; Sphinganine 1-phosphate; Glucosylceramide; Lactosylceramide; Psychosine; Galactosylceramide; 3-Dehydrosphinganine; Ceramide 1-phosphate; D-Glucosylsphingosine; Globoside; Lactosylceramide sulfate; Sphingosyl-phosphocholine; GM3; alpha-D-Galactosyl-(1->4)-beta-D-galactosyl-(1->4)-beta-D-glucosyl-(1<->1)-ceramide; N-Acetyl-D-galactosaminyl-(N-acetylneuraminyl)-D-galactosyl-D-glucosylceramide; D-Galactosyl-N-acetyl-D-galactosaminyl-(N-acetylneuraminyl)-D-galactosyl-D-glucosylceramide; Ceramide 2-aminoethylphosphonate; Ceramide phosphoethanolamine; Sphingosine 1-phosphate; Sulfatide; Digalactosylceramide; Digalactosylceramide sulfate; GM4; GA2; GA1; Dihydroceramide; Phytosphingosine; Phytoceramide; Gangliotriaosylceramide-II3 sulfate; Oxidized ceramide

[Modules complete in this genome]
- Lactosylceramide biosynthesis (M00066)
- Sphingosine biosynthesis (M00099)
- Sphingosine degradation (M00100)
- Sulfoglycolipids biosynthesis, ceramide/1-alkyl-2-acylglycerol => sulfatide/seminolipid (M00067)
- Ceramide biosynthesis (M00094)

[Related pathways]
- Glycine, serine and threonine metabolism; Glycosphingolipid biosynthesis - lacto and neolacto series; Glycosphingolipid biosynthesis - globo and isoglobo series; Glycosphingolipid biosynthesis - ganglio series
